5-methoxycarbonylmethyl-2-thiouridine-tRNA biosynthesis in Nyctereutes procyonoides

Class: tRNA modification. Proteins placed by automatic annotation (unreviewed entries).

Member: molybdopterin-synthase adenylyltransferase (EC 2.7.7.80); molybdopterin synthase sulfurtransferase (EC 2.8.1.11). Genes: MOCS3 (NYPRO_LOCUS2031, A0A811XXL2)
  [molybdopterin-synthase sulfur-carrier protein]-C-terminal Gly-Gly + ATP + H(+) = [molybdopterin-synthase sulfur-carrier protein]-C-terminal Gly-Gly-AMP + diphosphate [RHEA:43616]
  [molybdopterin-synthase sulfur-carrier protein]-C-terminal Gly-Gly-AMP + S-sulfanyl-L-cysteinyl-[cysteine desulfurase] + AH2 = [molybdopterin-synthase sulfur-carrier protein]-C-terminal-Gly-aminoethanethioate + L-cysteinyl-[cysteine desulfurase] + A + AMP + 2 H(+) [RHEA:48612]
Member: tRNA carboxymethyluridine synthase (EC 2.3.1.311). Genes: NYPRO_LOCUS19732 (A0A811ZDW0)
  uridine(34) in tRNA + acetyl-CoA + S-adenosyl-L-methionine + H2O = 5-(carboxymethyl)uridine(34) in tRNA + 5'-deoxyadenosine + L-methionine + CoA + 2 H(+) [RHEA:61020]
Other members. Genes: URM1 (NYPRO_LOCUS1226, A0A811XWZ2), NYPRO_LOCUS7681 (A0A811YCM0), NYPRO_LOCUS18046 (A0A811Z962), NYPRO_LOCUS20069 (A0A811ZET8), NYPRO_LOCUS20267 (A0A811ZFL6), CTU2 (NYPRO_LOCUS22056, A0A811ZK33), NYPRO_LOCUS22574 (A0A811ZMK3), CTU1 (NYPRO_LOCUS25061, A0A811ZSY2), CTU1 (NYPRO_LOCUS25081, A0A811ZT04)
